A KEGG organism pathway
Organism: Cytobacillus kochii (Prokaryotes > Bacteria > Bacilli > Cytobacillus)
Genes are placed on KEGG's reference pathway by orthology. The organism may not use every step.

Genes
- CKF48_02575: long-chain fatty acid--CoA ligase [K01897; EC 6.2.1.3]
- CKF48_11910: hypothetical protein [K01897; EC 6.2.1.3]
- CKF48_16660: long-chain fatty acid--CoA ligase [K01897; EC 6.2.1.3]
- CKF48_20085: long-chain fatty acid--CoA ligase [K01897; EC 6.2.1.3]
- CKF48_16490: isocitrate dehydrogenase (NADP(+)) [K00031; EC 1.1.1.42]
- CKF48_18500: hydroxymethylglutaryl-CoA lyase [K01640; EC 4.1.3.4]
- CKF48_08540: catalase [K03781; EC 1.11.1.6]
- CKF48_15880: catalase HPII [K03781; EC 1.11.1.6]
- CKF48_20185: catalase [K03781; EC 1.11.1.6]
- CKF48_22400: catalase HPII [K03781; EC 1.11.1.6]
- CKF48_15030: superoxide dismutase [K04565; EC 1.15.1.1]
- CKF48_17815: superoxide dismutase [K04564; EC 1.15.1.1]
- CKF48_18660: superoxide dismutase [K04564; EC 1.15.1.1]
- CKF48_20820: superoxide dismutase [K04564; EC 1.15.1.1]

Name of this pathway: Peroxisome - Cytobacillus kochii
KEGG pathway bko04146
Class: Cellular Processes > Transport and catabolism
